AGORA2 Lachnobacterium bovis AE2004: Arginine and proline metabolism
Organism: Lachnobacterium bovis AE2004
12 reactions and 12 genes.
Reactions are grouped by the subsystem they have in other AGORA2 strains.

- 5-Deoxyadenosine + H2O => 5-deoxyribose + Adenine in the cytoplasm. 5-deoxyadenosine nuclosidase, no gene assigned.
- N(2)-acetyl-L-ornithine + 2-Oxoglutarate <=> 2-acetamido-5-oxopentanoate + L-glutamate in the cytoplasm. acetylornithine transaminase (EC 2.6.1.11), encoded by Lachnobacterium_bovis_AE2004__.RAST.CDS.2517. MetaNetX MNXR30610.
- ATP + L-glutamate => ADP + L-Glutamate 5-phosphate in the cytoplasm. glutamate 5-kinase (EC 2.7.2.11), encoded by Lachnobacterium_bovis_AE2004__.RAST.CDS.2138. MetaNetX MNXR32778.
- L-Glutamate 5-phosphate + H+ + NADPH <=> L-Glutamate 5-semialdehyde + NADP+ + phosphate in the cytoplasm. Glutamate-5-semialdehyde dehydrogenase, reversible (EC 1.2.1.41), encoded by Lachnobacterium_bovis_AE2004__.RAST.CDS.2141. MetaNetX MNXR2454.
- N(2)-acetyl-L-ornithine + L-glutamate <=> N-acetyl-L-glutamate(2-) + Ornithine in the cytoplasm. ornithine transacetylase (EC 2.3.1.35), encoded by Lachnobacterium_bovis_AE2004__.RAST.CDS.1698. MetaNetX MNXR32051.
- N-acetyl-L-glutamate(2-) + ATP => N-acetyl-L-gamma-glutamyl phosphate(3-) + ADP in the cytoplasm. acetylglutamate kinase (EC 2.7.2.8), encoded by Lachnobacterium_bovis_AE2004__.RAST.CDS.2518. MetaNetX MNXR382.
- L-arginine + H+ => agmatinium(2+) + CO2 in the cytoplasm. arginine decarboxylase (EC 4.1.1.19), encoded by Lachnobacterium_bovis_AE2004__.RAST.CDS.264. MetaNetX MNXR778.
- ATP + CO2 + Ammonium <=> ADP + Carbamoyl phosphate + 2 H+ in the cytoplasm. Carbamate kinase (EC 2.7.2.2), encoded by Lachnobacterium_bovis_AE2004__.RAST.CDS.976. MetaNetX MNXR81878.
- 2-Oxoglutarate + erythro-4-hydroxy-L-glutamate(1-) => 4-hydroxy-2-oxoglutarate(2-) + L-glutamate in the cytoplasm. L-Erythro-4-Hydroxyglutamate:2-Oxoglutarate Aminotransferase (EC 2.6.1.1), encoded by Lachnobacterium_bovis_AE2004__.RAST.CDS.1709 or Lachnobacterium_bovis_AE2004__.RAST.CDS.670 or Lachnobacterium_bovis_AE2004__.RAST.CDS.1572. MetaNetX MNXR33771.
- 5-Methylthioadenosine + H2O => 5-Methylthio-D-ribose + Adenine in the cytoplasm. methylthioadenosine nucleosidase (EC 3.2.2.16), encoded by Lachnobacterium_bovis_AE2004__.RAST.CDS.807 and Lachnobacterium_bovis_AE2004__.RAST.CDS.807. MetaNetX MNXR3638.
- NADP+ + L-proline <=> 1-Pyrroline-5-carboxylate + 2 H+ + NADPH in the cytoplasm. L-ProlineNADP+ 5-oxidoreductase (EC 1.5.1.2), encoded by Lachnobacterium_bovis_AE2004__.RAST.CDS.1699. MetaNetX MNXR7299.
- NAD+ + L-proline => 1-Pyrroline-5-carboxylate + 2 H+ + NADH in the cytoplasm. L-ProlineNAD+ 5-Oxidoreductase (EC 1.5.1.2, 1.5.99.8), encoded by Lachnobacterium_bovis_AE2004__.RAST.CDS.1699. Rhea 14108; KEGG R01248; MetaNetX MNXR102303.